2762557.3 (emmamglass/ProbioticsAndWomensHealth): Folate biosynthesis
Organism: Campylobacter massiliensis
15 reactions and 14 genes.
The model file names no subsystems; reactions are grouped by the subsystem or pathway that their identifiers have in BiGG, VMH, KEGG or MetaCyc, so a group may be only a fragment of its pathway.
Identifiers like cpaf:C6V80_03215 are KEGG genes, often of other species, which seem to stand in for this genome's matching genes.

1. Molybdenum Cofactor Biosynthesis Protein 1 (rxn24829_c), EC 4.1.99.18
   H2O + GTP -> 8-amino-2,12,12-trihydroxy-4,4a,5a,6,9,10,11,11a,12,12a-decahydro-[1,3,2]dioxaphosphinino[4',5':5,6]pyrano[3,2-g]pteridine 2-oxide + PPi + H+  (cytosol)
   Genes: cpaf:C6V80_03215 or crx:CRECT_2123 or gan:UMN179_02471

2. Gtp 8,9-Hydrolase (rxn00302_c), EC 3.5.4.16
   H2O + GTP -> Formamidopyrimidine nucleoside triphosphate + H+  (cytosol)
   Genes: crx:CRECT_2277 or wsu:WS2117 or crx:CRECT_1506

3. Formamidopyrimidine Nucleoside Triphosphate Amidohydrolase (rxn03419_c), EC 3.5.4.16
   H2O + Formamidopyrimidine nucleoside triphosphate <-> 2,5-Diaminopyrimidine nucleoside triphosphate + Formate + H+  (cytosol)
   Genes: crx:CRECT_2277 or wsu:WS2117 or crx:CRECT_1506

4. 2,5-Diaminopyrimidine Nucleoside Triphosphate Mutase (rxn03421_c), EC 3.5.4.16
   2,5-Diaminopyrimidine nucleoside triphosphate <-> 2,5-Diamino-6-(5'-triphosphoryl-3',4'-trihydroxy-2'-oxopentyl)- amino-4-oxopyrimidine  (cytosol)
   Genes: crx:CRECT_2277 or wsu:WS2117 or crx:CRECT_1506

5. 2-Amino-4-Hydroxy-6-(Erythro-1,2,3-Trihydroxypropyl) Dihydropteridine Triphosphate Hydrolase (rxn03174_c), EC 3.5.4.16
   2,5-Diamino-6-(5'-triphosphoryl-3',4'-trihydroxy-2'-oxopentyl)- amino-4-oxopyrimidine -> 7,8-Dihydroneopterin 3'-triphosphate + H2O  (cytosol)
   Genes: crx:CRECT_2277 or wsu:WS2117 or crx:CRECT_1506

6. 2-Amino-4-Hydroxy-6-(Erythro-1,2,3-Trihydroxypropyl) Dihydropteridine Triphosphate Phosphohydrolase (Alkaline Optimum) (rxn03167_c), EC 3.1.3.1
   3 H2O + 7,8-Dihydroneopterin 3'-triphosphate -> 3 Phosphate + 2 H+ + Dihydroneopterin  (cytosol)
   Genes: llm:llmg_1854

7. Dihydroneopterin Aldolase (rxn30368_c), EC 4.1.2.25
   Dihydroneopterin <-> Glycolaldehyde + 6-hydroxymethyl dihydropterin  (cytosol)
   Genes: crx:CRECT_2054

8. 2-Amino-4-hydroxy-6-hydroxymethyl-7,8-dihydropteridine:4- (rxn30369_c), EC 2.5.1.15
   ABEE + 6-hydroxymethyl dihydropterin <-> H2O + Dihydropteroate  (cytosol)
   Genes: crx:CRECT_0924

9. 7,8-dihydrofolate synthetase (rxn19488_c), EC 6.3.2.12, 6.3.2.17
   Dihydropteroate + ATP + L-Glutamate -> Dihydrofolate + ADP + Phosphate + H+  (cytosol)
   Genes: crx:CRECT_0765

10. 2-amino-4-hydroxy-6-hydroxymethyldihydropteridine diphosphokinase (rxn30396_c), EC 2.7.6.3
   ATP + 6-hydroxymethyl dihydropterin <-> AMP + 2 H+ + 2-Amino-4-hydroxy-6-hydroxymethyl-7-8-dihydropteridinediphosphate  (cytosol)
   Genes: crx:CRECT_0254

11. (2-amino-4-hydroxy-7,8-dihydropteridin-6-yl)methyl-diphosphate:4-aminobenzoate 2-amino-4-hydroxydihydropteridine-6-methenyltransferase (rxn30380_c), EC 2.5.1.15
   ABEE + 2-Amino-4-hydroxy-6-hydroxymethyl-7-8-dihydropteridinediphosphate -> PPi + Dihydropteroate  (cytosol)
   Genes: crx:CRECT_0924

12. Dihydroneopterin triphosphate pyrophosphatase (rxn03173_c), EC 3.6.1.-, 3.6.1.67
   H2O + 7,8-Dihydroneopterin 3'-triphosphate -> Dihydroneopterin phosphate + PPi + H+  (cytosol)
   Genes: meu:ACJ67_00655

13. 2-Amino-4-Hydroxy-6-(Erythro-1,2,3-Trihydroxypropyl) Dihydropteridine Triphosphate Lyase (rxn02986_c), EC 4.2.3.12
   7,8-Dihydroneopterin 3'-triphosphate <-> Triphosphate + 6-Pyruvoyltetrahydropterin  (cytosol)
   Genes: crx:CRECT_2125

14. 7,8-Dihydroneopterin 3'-Triphosphate Acetaldehyde-Lyase (6-Carboxy-5,6,7,8-Tetrahydropterin And Triphosphate-Forming) (rxn16806_c), EC 4.1.2.50
   H2O + 7,8-Dihydroneopterin 3'-triphosphate <-> 2-amino-4-oxo-3,4,5,6,7,8-hexahydropteridine-6-carboxylate + H+ + Acetaldehyde + Triphosphate  (cytosol)
   Genes: crx:CRECT_2125

15. 7-carboxy-7-carbaguanine:ammonia ligase (ADP-forming) (rxn16824_c), EC 6.3.4.20
   2-amino-4-oxo-4,7-dihydro-3H-pyrrolo[2,3-d]pyrimidine-5-carboxylate + ATP + NH3 -> 7-Cyano-7-deazaguanine + H2O + ADP + Phosphate + H+  (cytosol)
   Genes: crx:CRECT_1566

Genes: cpaf:C6V80_03215, crx:CRECT_2123, gan:UMN179_02471, crx:CRECT_2054, crx:CRECT_2277, wsu:WS2117, crx:CRECT_1506, llm:llmg_1854, crx:CRECT_0765, meu:ACJ67_00655, crx:CRECT_0924, crx:CRECT_2125, crx:CRECT_1566, crx:CRECT_0254